Homologous recombination - Prauserella marina
KEGG pathway pmad03440
Organism: Prauserella marina (Prokaryotes > Bacteria > Actinomycetota > Prauserella)
Derived from the reference map by orthology, which does not show that the pathway is active here.
Class: Genetic Information Processing > Replication and repair

Genes
  BAY61_08485: single-stranded DNA-binding protein [K03111]
  BAY61_31465: single-stranded DNA-binding protein [K03111]
  BAY61_32345: single-stranded DNA-binding protein [K03111]
  BAY61_00020: DNA replication/repair protein RecF [K03629]
  BAY61_09535: DNA repair protein RecO [K03584]
  BAY61_29450: recombination protein RecR [K06187]
  BAY61_23755: recombinase RecA [K03553]
  BAY61_21675: DNA polymerase I [K02335; EC 2.7.7.7]
  BAY61_20365: Holliday junction DNA helicase RuvA [K03550]
  BAY61_20360: Holliday junction DNA helicase RuvB [K03551; EC 5.6.2.4]
  BAY61_06490: ATP-dependent DNA helicase RecG [K03655; EC 5.6.2.4]
  BAY61_07380: DNA polymerase III subunit alpha [K02337; EC 2.7.7.7]
  BAY61_00010: DNA polymerase III subunit beta [K02338; EC 2.7.7.7]
  BAY61_29465: DNA polymerase III subunit gamma/tau [K02343; EC 2.7.7.7]
  BAY61_08930: DNA polymerase III subunit delta [K02340; EC 2.7.7.7]
  BAY61_29020: DNA polymerase III subunit delta' [K02341; EC 2.7.7.7]
  BAY61_07930: hypothetical protein [K02342; EC 2.7.7.7]
  BAY61_19910: primosome assembly protein PriA [K04066; EC 5.6.2.4]
